mitochondrial NADPH production (yeast) in Hapterophycus canaliculatus
Subsystem of phaeogem Hapterophycus canaliculatus MALE, a genome-scale metabolic model of Hapterophycus canaliculatus. It holds 5 reactions and 85 genes.

1. aldehyde dehydrogenase [NAD(P)+]
   an aldehyde + NADP+ + H2O -> a carboxylate + NADPH + 2 H+  (cytosol)
   Genes: (H_canaliculatus_M_contigs39_1_1 and H_canaliculatus_M_contigs39139_1_1) or (H_canaliculatus_M_contigs69122_2_1)

2. CoA-independent aldehyde dehydrogenase
   an aldehyde + NAD+ + H2O -> a carboxylate + NADH + 2 H+  (cytosol)
   Genes: (H_canaliculatus_M_contigs69244_1_1 and H_canaliculatus_M_contigs14629_1_1) or (H_canaliculatus_M_contigs201_4_1) or (H_canaliculatus_M_contigs18869_1_1) or (H_canaliculatus_M_contigs21655_1_1) or (H_canaliculatus_M_contigs57639_1_1) or (H_canaliculatus_M_contigs69244_1_1) or (H_canaliculatus_M_contigs39_1_1 and H_canaliculatus_M_contigs39139_1_1) or (H_canaliculatus_M_contigs18520_1_1) or (H_canaliculatus_M_contigs46828_1_1 and H_canaliculatus_M_contigs18520_1_1) or (H_canaliculatus_M_contigs1142_1_1 and H_canaliculatus_M_contigs22475_2_2) or (H_canaliculatus_M_contigs272_2_1) or (H_canaliculatus_M_contigs19065_1_1 and H_canaliculatus_M_contigs5431_1_1 and H_canaliculatus_M_contigs10575_1_1 and H_canaliculatus_M_contigs69244_1_1 and H_canaliculatus_M_contigs14629_1_1) or (H_canaliculatus_M_contigs46828_1_1) or (H_canaliculatus_M_contigs39_1_1) or (H_canaliculatus_M_contigs21655_1_1 and H_canaliculatus_M_contigs4012_1_1) or (H_canaliculatus_M_contigs40547_1_1) or (H_canaliculatus_M_contigs69244_1_1 and H_canaliculatus_M_contigs10575_1_1 and H_canaliculatus_M_contigs14629_1_1) or (H_canaliculatus_M_contigs4012_1_1) or (H_canaliculatus_M_contigs18869_1_1 and H_canaliculatus_M_contigs21006_1_2) or (H_canaliculatus_M_contigs5431_1_1) or (H_canaliculatus_M_contigs14629_1_1) or (H_canaliculatus_M_contigs23484_2_1 and H_canaliculatus_M_contigs22382_1_1 and H_canaliculatus_M_contigs23427_1_1) or (H_canaliculatus_M_contigs13198_1_1) or (H_canaliculatus_M_contigs10575_1_1) or (H_canaliculatus_M_contigs19065_1_1) or (H_canaliculatus_M_contigs21609_1_1) or (H_canaliculatus_M_contigs37373_1_1 and H_canaliculatus_M_contigs272_2_1)

3. ATP:NAD+ 2'-phosphotransferase
   NAD+ + ATP -> H+ + NADP+ + ADP  (cytosol)
   Genes: (H_canaliculatus_M_contigs604_2_1) or (H_canaliculatus_M_contigs37749_1_1) or (H_canaliculatus_M_contigs23100_1_1 and H_canaliculatus_M_contigs52056_1_1) or (H_canaliculatus_M_contigs11527_1_1) or (H_canaliculatus_M_contigs52056_1_1) or (H_canaliculatus_M_contigs27389_1_2 and H_canaliculatus_M_contigs16887_1_2) or (H_canaliculatus_M_contigs11527_1_1 and H_canaliculatus_M_contigs23100_1_1 and H_canaliculatus_M_contigs52056_1_1 and H_canaliculatus_M_contigs37749_1_1 and H_canaliculatus_M_contigs53643_1_1) or (H_canaliculatus_M_contigs27389_1_2) or (H_canaliculatus_M_contigs16887_1_2) or (H_canaliculatus_M_contigs23100_1_1) or (H_canaliculatus_M_contigs53643_1_1) or (H_canaliculatus_M_contigs21497_2_1 and H_canaliculatus_M_contigs9301_1_1) or (H_canaliculatus_M_contigs28695_1_1) or (H_canaliculatus_M_contigs6837_1_1) or (H_canaliculatus_M_contigs20674_1_1) or (H_canaliculatus_M_contigs6490_1_1) or (H_canaliculatus_M_contigs17200_1_1) or (H_canaliculatus_M_contigs27444_1_1)

4. NADH kinase
   NADH + ATP -> H+ + NADPH + ADP  (cytosol)
   Genes: (H_canaliculatus_M_contigs27389_1_2) or (H_canaliculatus_M_contigs11527_1_1) or (H_canaliculatus_M_contigs27389_1_2 and H_canaliculatus_M_contigs16887_1_2)

5. NADH dehydrogenase (ubiquinone-8 )
   a ubiquinone + NADH + H+ -> a ubiquinol + NAD+  (cytosol)
   Genes: (H_canaliculatus_M_contigs98_1_1) or (H_canaliculatus_M_contigs9948_1_3) or (H_canaliculatus_M_contigs26953_1_1) or (H_canaliculatus_M_contigs22091_2_1) or (H_canaliculatus_M_contigs50611_1_1) or (H_canaliculatus_M_contigs3680_1_1) or (H_canaliculatus_M_contigs18432_3_1) or (H_canaliculatus_M_contigs9856_1_1) or (H_canaliculatus_M_contigs7049_1_1) or (H_canaliculatus_M_contigs38226_1_3 and H_canaliculatus_M_contigs27211_1_1) or (H_canaliculatus_M_contigs6248_1_1) or (H_canaliculatus_M_contigs19507_1_1) or (H_canaliculatus_M_contigs44576_1_1) or (H_canaliculatus_M_contigs70883_1_1 and H_canaliculatus_M_contigs47956_1_1) or (H_canaliculatus_M_contigs11808_2_1) or (H_canaliculatus_M_contigs3680_1_1 and H_canaliculatus_M_contigs16527_1_1) or (H_canaliculatus_M_contigs15448_1_1) or (H_canaliculatus_M_contigs27526_1_1 and H_canaliculatus_M_contigs18182_2_1 and H_canaliculatus_M_contigs55538_1_1 and H_canaliculatus_M_contigs62047_1_1) or (H_canaliculatus_M_contigs11669_1_1) or (H_canaliculatus_M_contigs18221_1_2) or (H_canaliculatus_M_contigs32303_2_1) or (H_canaliculatus_M_contigs1424_3_1) or (H_canaliculatus_M_contigs43024_2_1) or (H_canaliculatus_M_contigs27526_1_1) or (H_canaliculatus_M_contigs32919_1_1 and H_canaliculatus_M_contigs44805_1_1 and H_canaliculatus_M_contigs6995_2_1 and H_canaliculatus_M_contigs3091_2_1 and H_canaliculatus_M_contigs51590_1_1) or (H_canaliculatus_M_contigs2519_1_3) or (H_canaliculatus_M_contigs13974_2_1) or (H_canaliculatus_M_contigs3267_1_1) or (H_canaliculatus_M_contigs17669_1_1) or (H_canaliculatus_M_contigs61517_1_1 and H_canaliculatus_M_contigs10788_1_1) or (H_canaliculatus_M_contigs27462_1_1 and H_canaliculatus_M_contigs6248_1_1) or (H_canaliculatus_M_contigs38226_1_3 and H_canaliculatus_M_contigs17669_1_1 and H_canaliculatus_M_contigs27211_1_1) or (H_canaliculatus_M_contigs50611_1_1 and H_canaliculatus_M_contigs12150_3_1) or (H_canaliculatus_M_contigs16527_1_1) or (H_canaliculatus_M_contigs10630_2_1) or (H_canaliculatus_M_contigs25454_1_1) or (H_canaliculatus_M_contigs27211_1_1) or (H_canaliculatus_M_contigs27462_1_1) or (H_canaliculatus_M_contigs19507_1_1 and H_canaliculatus_M_contigs11669_1_1)

Genes: H_canaliculatus_M_contigs39_1_1, H_canaliculatus_M_contigs39139_1_1, H_canaliculatus_M_contigs69122_2_1, H_canaliculatus_M_contigs69244_1_1, H_canaliculatus_M_contigs14629_1_1, H_canaliculatus_M_contigs201_4_1, H_canaliculatus_M_contigs18869_1_1, H_canaliculatus_M_contigs21655_1_1, H_canaliculatus_M_contigs57639_1_1, H_canaliculatus_M_contigs18520_1_1, H_canaliculatus_M_contigs46828_1_1, H_canaliculatus_M_contigs1142_1_1, H_canaliculatus_M_contigs22475_2_2, H_canaliculatus_M_contigs272_2_1, H_canaliculatus_M_contigs19065_1_1, H_canaliculatus_M_contigs5431_1_1, H_canaliculatus_M_contigs10575_1_1, H_canaliculatus_M_contigs4012_1_1, H_canaliculatus_M_contigs40547_1_1, H_canaliculatus_M_contigs21006_1_2, H_canaliculatus_M_contigs23484_2_1, H_canaliculatus_M_contigs22382_1_1, H_canaliculatus_M_contigs23427_1_1, H_canaliculatus_M_contigs13198_1_1, H_canaliculatus_M_contigs21609_1_1, H_canaliculatus_M_contigs37373_1_1, H_canaliculatus_M_contigs604_2_1, H_canaliculatus_M_contigs37749_1_1, H_canaliculatus_M_contigs23100_1_1, H_canaliculatus_M_contigs52056_1_1, H_canaliculatus_M_contigs11527_1_1, H_canaliculatus_M_contigs27389_1_2, H_canaliculatus_M_contigs16887_1_2, H_canaliculatus_M_contigs53643_1_1, H_canaliculatus_M_contigs21497_2_1, H_canaliculatus_M_contigs9301_1_1, H_canaliculatus_M_contigs28695_1_1, H_canaliculatus_M_contigs6837_1_1, H_canaliculatus_M_contigs20674_1_1, H_canaliculatus_M_contigs6490_1_1, H_canaliculatus_M_contigs17200_1_1, H_canaliculatus_M_contigs27444_1_1, H_canaliculatus_M_contigs98_1_1, H_canaliculatus_M_contigs9948_1_3, H_canaliculatus_M_contigs26953_1_1, H_canaliculatus_M_contigs22091_2_1, H_canaliculatus_M_contigs50611_1_1, H_canaliculatus_M_contigs3680_1_1, H_canaliculatus_M_contigs18432_3_1, H_canaliculatus_M_contigs9856_1_1, H_canaliculatus_M_contigs7049_1_1, H_canaliculatus_M_contigs38226_1_3, H_canaliculatus_M_contigs27211_1_1, H_canaliculatus_M_contigs6248_1_1, H_canaliculatus_M_contigs19507_1_1, H_canaliculatus_M_contigs44576_1_1, H_canaliculatus_M_contigs70883_1_1, H_canaliculatus_M_contigs47956_1_1, H_canaliculatus_M_contigs11808_2_1, H_canaliculatus_M_contigs16527_1_1, H_canaliculatus_M_contigs15448_1_1, H_canaliculatus_M_contigs27526_1_1, H_canaliculatus_M_contigs18182_2_1, H_canaliculatus_M_contigs55538_1_1, H_canaliculatus_M_contigs62047_1_1, H_canaliculatus_M_contigs11669_1_1, H_canaliculatus_M_contigs18221_1_2, H_canaliculatus_M_contigs32303_2_1, H_canaliculatus_M_contigs1424_3_1, H_canaliculatus_M_contigs43024_2_1, H_canaliculatus_M_contigs32919_1_1, H_canaliculatus_M_contigs44805_1_1, H_canaliculatus_M_contigs6995_2_1, H_canaliculatus_M_contigs3091_2_1, H_canaliculatus_M_contigs51590_1_1, H_canaliculatus_M_contigs2519_1_3, H_canaliculatus_M_contigs13974_2_1, H_canaliculatus_M_contigs3267_1_1, H_canaliculatus_M_contigs17669_1_1, H_canaliculatus_M_contigs61517_1_1, H_canaliculatus_M_contigs10788_1_1, H_canaliculatus_M_contigs27462_1_1, H_canaliculatus_M_contigs12150_3_1, H_canaliculatus_M_contigs10630_2_1, H_canaliculatus_M_contigs25454_1_1